Carbohydrate metabolism > sucrose metabolism > degradation > invertase activities > acid beta-fructofuranosidase (VIN)
Solanum lycopersicum, MapMan bin assignment (PLAZA 5.0)

Identifier: 3.1.4.1.2
Parent bin: Carbohydrate metabolism > sucrose metabolism > degradation > invertase activities

Genes assigned to this bin (2):
- lin9 (invertase)
- Solyc03g083910.5
